# BRS3
Organism: Homo sapiens
Evidence: text mining, prediction, high-throughput screens or automatic expansion of pathway diagrams; not curated as such by hand
Identifier: P32247
Protein name: Bombesin receptor subtype-3

Text-mined or predicted regulation:
1. Transcription factors without a cited paper, each regulates transcription of BRS3: CTCF [PAZAR, DoRothEA confidence D]